Organism: Chloebia gouldiae. Proteins placed by automatic annotation (unreviewed entries).

Sub-pathway: protoheme from protoporphyrin-IX
Step 1 of 1: protoporphyrin ferrochelatase (EC 4.98.1.1). Genes: DV515_00014702 (A0A3L8RXV1)
  heme b + 2 H(+) = protoporphyrin IX + Fe(2+) [RHEA:22584]

Pathway: protoheme biosynthesis (porphyrin-containing compound metabolism) in Chloebia gouldiae.
